Target: ABCC6
Organism: Homo sapiens
Evidence: text mining, prediction, high-throughput screens or automatic expansion of pathway diagrams; not curated as such by hand
Identifier: O95255
Protein name: ATP-binding cassette sub-family C member 6

Text-mined or predicted regulation:
1. SP1 (Transcription factor Sp1) induces transcription of ABCC6 [ExTRI, GEREDB; PMID 16374464, 17214963]
2. NR1I3 (Nuclear receptor subfamily 1 group I member 3) induces transcription of ABCC6 [GEREDB; PMID 15833929]
3. Transcription factors without a cited paper, each regulates transcription of ABCC6: ADNP, CUX1 [ReMap, DoRothEA confidence D]; CEBPA [JASPAR, PAZAR, DoRothEA confidence C]; CTCF, EGR1, FOXA1, GATA3, TFAP2C [PAZAR, DoRothEA confidence D]